Organism: Kribbella flavida DSM 17836. Proteins placed by automatic annotation (unreviewed entries).

Sub-pathway: chorismate from D-erythrose 4-phosphate and phosphoenolpyruvate
Step 1 of 7: 3-deoxy-7-phosphoheptulonate synthase (EC 2.5.1.54). Genes: Kfla_2641 (D2PXR6), Kfla_2831 (D2Q0A4)
  D-erythrose 4-phosphate + phosphoenolpyruvate + H2O = 7-phospho-2-dehydro-3-deoxy-D-arabino-heptonate + phosphate [RHEA:14717]
Step 2 of 7: 3-dehydroquinate synthase (EC 4.2.3.4). Genes: aroB (Kfla_4362, D2PVB5)
  7-phospho-2-dehydro-3-deoxy-D-arabino-heptonate = 3-dehydroquinate + phosphate [RHEA:21968]
Step 3 of 7: 3-dehydroquinate dehydratase (EC 4.2.1.10). Genes: aroQ (Kfla_4357, D2PVB0)
  3-dehydroquinate = 3-dehydroshikimate + H2O [RHEA:21096]
Step 5 of 7: shikimate kinase (EC 2.7.1.71). Genes: aroK (Kfla_4363, D2PVB6)
  shikimate + ATP = 3-phosphoshikimate + ADP + H(+) [RHEA:13121]
Step 6 of 7: 3-phosphoshikimate 1-carboxyvinyltransferase (EC 2.5.1.19). Genes: aroA (Kfla_5225, D2Q4Y4)
  3-phosphoshikimate + phosphoenolpyruvate = 5-O-(1-carboxyvinyl)-3-phosphoshikimate + phosphate [RHEA:21256]
Step 7 of 7: chorismate synthase (EC 4.2.3.5). Genes: aroC (Kfla_4364, D2PVB7)
  5-O-(1-carboxyvinyl)-3-phosphoshikimate = chorismate + phosphate [RHEA:21020]

Pathway: chorismate biosynthesis (metabolic intermediate biosynthesis) in Kribbella flavida DSM 17836.
